Organism: Phytopseudomonas argentinensis. Proteins placed by automatic annotation (unreviewed entries).

Member: enoyl-CoA hydratase (EC 4.2.1.17); 3-hydroxyacyl-CoA dehydrogenase (EC 1.1.1.35); 3-hydroxybutyryl-CoA epimerase (EC 5.1.2.3); Delta(3)-Delta(2)-enoyl-CoA isomerase (EC 5.3.3.8). Genes: fadB (SAMN05216602_0399, A0A1I3GVX3)
  a (3S)-3-hydroxyacyl-CoA = a (2E)-enoyl-CoA + H2O [RHEA:16105]
  a (3S)-3-hydroxyacyl-CoA + NAD(+) = a 3-oxoacyl-CoA + NADH + H(+) [RHEA:22432]
  a 4-saturated-(3S)-3-hydroxyacyl-CoA = a (3E)-enoyl-CoA + H2O [RHEA:20724]
  (3S)-3-hydroxybutanoyl-CoA = (3R)-3-hydroxybutanoyl-CoA [RHEA:21760]
  a (3E)-enoyl-CoA = a 4-saturated (2E)-enoyl-CoA [RHEA:45228]
  a (3Z)-enoyl-CoA = a 4-saturated (2E)-enoyl-CoA [RHEA:45900]
Member: long-chain-acyl-CoA dehydrogenase (EC 1.3.8.8); medium-chain acyl-CoA dehydrogenase (EC 1.3.8.7). Genes: SAMN05216602_0042 (A0A1I3GF04)
  a long-chain 2,3-saturated fatty acyl-CoA + oxidized [electron-transfer flavoprotein] + H(+) = a long-chain (2E)-enoyl-CoA + reduced [electron-transfer flavoprotein] [RHEA:17721]
  a medium-chain 2,3-saturated fatty acyl-CoA + oxidized [electron-transfer flavoprotein] + H(+) = a medium-chain (2E)-enoyl-CoA + reduced [electron-transfer flavoprotein] [RHEA:14477]
Member: acetyl-CoA C-acyltransferase (EC 2.3.1.16). Genes: fadA (SAMN05216602_0398, A0A1I3GVU5)
  an acyl-CoA + acetyl-CoA = a 3-oxoacyl-CoA + CoA [RHEA:21564]
Member: 3-hydroxyacyl-CoA dehydrogenase (EC 1.1.1.35). Genes: SAMN05216602_2101 (A0A1I3JVU5)
  a (3S)-3-hydroxyacyl-CoA + NAD(+) = a 3-oxoacyl-CoA + NADH + H(+) [RHEA:22432]
Other members. Genes: SAMN05216602_3754 (A0A1I3NET8)

Pathway: fatty acid beta-oxidation (lipid metabolism) in Phytopseudomonas argentinensis.
